# Sevir.5G410700 targets

Organism: Setaria viridis
Source: PlantRegMap
Method: promoter motif matches that lie in conserved elements or pass the FunTFBS conservation filter

Targets with a functional binding site (FunTFBS) (7):
Sevir.2G309400, Sevir.3G225900, Sevir.5G103300, Sevir.5G116500, Sevir.8G211000, Sevir.9G023900, Sevir.9G546700

Targets with a motif in a conserved element (38):
Sevir.1G046400, Sevir.1G111000, Sevir.1G223900, Sevir.1G367700, Sevir.2G048400, Sevir.2G096700, Sevir.2G234000, Sevir.2G362400, Sevir.2G397500, Sevir.3G015100, Sevir.3G022000, Sevir.4G253200, Sevir.4G266700, Sevir.5G032500, Sevir.5G042600, Sevir.5G054600, Sevir.5G073200, Sevir.5G130500, Sevir.5G168700, Sevir.5G325100, Sevir.5G342400, Sevir.5G346300, Sevir.5G363100, Sevir.5G429200, Sevir.6G051100,
Sevir.6G136400, Sevir.7G168400, Sevir.7G300400, Sevir.8G037500, Sevir.8G254300, Sevir.9G009600, Sevir.9G019100, Sevir.9G166500, Sevir.9G274000, Sevir.9G335100, Sevir.9G339100, Sevir.9G470700, Sevir.9G530900
